L-homocysteine biosynthesis in Thiospirillum jenense

Class: Amino-acid biosynthesis. Proteins placed by automatic annotation (unreviewed entries).

Sub-pathway: L-homocysteine from S-adenosyl-L-homocysteine
Step 1 of 1: adenosylhomocysteinase (EC 3.13.2.1). Genes: ahcY (HUK38_06035, A0A839HAC7)
  S-adenosyl-L-homocysteine + H2O = L-homocysteine + adenosine [RHEA:21708]
